# Predicted complex AMIGO1-CSF1
Organism: Homo sapiens
Complex Portal accession: CPX-22040

Components:
1. CSF1 (Macrophage colony-stimulating factor 1, UniProt P09603)
2. AMIGO1 (Amphoterin-induced protein 1, UniProt Q86WK6)

hu.MAP: huMAP3_13834.1
Evidence: machine learning method evidence used in automatic assertion (ECO:0008004)